Biotin biosynthesis in Crassaminicella indica 143-21

Genome GCF_019203185.1 (Clostridia); 5 of 8 orthologous groups present.

- BioF, 7-keto-8-aminopelargonate synthetase (COG0156; EC 2.3.1.47): KVH43_RS03570 (WP_218283507.1, 396 aa)
- BioA, Adenosylmethionine-8-amino-7-oxononanoate aminotransferase (COG0161; EC 2.6.1.62): KVH43_RS02235 (WP_218283285.1, 448 aa), KVH43_RS03065 (WP_218283414.1, 452 aa)
- BioD, Dethiobiotin synthetase (COG0132; EC 6.3.3.3): KVH43_RS02230 (WP_218283284.1, 239 aa)
- BioB, Biotin synthase (COG0502; EC 2.8.1.6): KVH43_RS00940 (WP_218283073.1, 342 aa), KVH43_RS05710 (WP_218283880.1, 325 aa)
- BirA2, Biotin-protein ligase (COG0340; EC 6.3.4.15): KVH43_RS06075 (WP_218283942.1, 329 aa)
Not found in this genome: UbiE (COG2226), CypX (COG2124), BioW (COG1424)
